Protoporphyrin-IX biosynthesis in Methanobrevibacter thaueri

Class: Porphyrin-containing compound metabolism. Proteins placed by automatic annotation (unreviewed entries).

Sub-pathway: 5-aminolevulinate from L-glutamyl-tRNA(Glu)
Step 1 of 2: glutamyl-tRNA reductase (EC 1.2.1.70). Genes: hemA (MBBTH_14070, A0A315XKX6)
  (S)-4-amino-5-oxopentanoate + tRNA(Glu) + NADP(+) = L-glutamyl-tRNA(Glu) + NADPH + H(+) [RHEA:12344]
Step 2 of 2: glutamate-1-semialdehyde 2,1-aminomutase (EC 5.4.3.8). Genes: hemL (MBBTH_21530, A0A315XJH0)
  (S)-4-amino-5-oxopentanoate = 5-aminolevulinate [RHEA:14265]

Sub-pathway: coproporphyrinogen-III from 5-aminolevulinate
Step 1 of 4: porphobilinogen synthase (EC 4.2.1.24). Genes: hemB (MBBTH_02710, A0A315XNY9)
  2 5-aminolevulinate = porphobilinogen + 2 H2O + H(+) [RHEA:24064]
